Organism: Intrasporangium oryzae NRRL B-24470. Proteins placed by automatic annotation (unreviewed entries).

Sub-pathway: malonate and urea from uracil
Step 2 of 3: barbiturase (EC 3.5.2.1). Genes: N865_03325 (W9G9F8)
  barbiturate + H2O = 3-oxo-3-ureidopropanoate [RHEA:18653]

Pathway: uracil degradation via oxidative pathway (pyrimidine metabolism) in Intrasporangium oryzae NRRL B-24470.
